Organism: Salinihabitans flavidus. Proteins placed by automatic annotation (unreviewed entries).

Member: L-erythrulose-1-phosphate isomerase (EC 5.3.1.33). Genes: tpiA (SAMN04490248_11935, A0A1H8UCL6)
  L-erythrulose 1-phosphate = D-erythrulose 4-phosphate [RHEA:49588]

Pathway: erythritol degradation (carbohydrate metabolism) in Salinihabitans flavidus.
